Organism: Solanum lycopersicum
Source: MapMan bin assignment (PLAZA 5.0)

Genes assigned to this bin (2):
- LOC101256287 (uncharacterized LOC101256287)
- LOC101259902 (uncharacterized LOC101259902)

MapMan bin: RNA processing > RNA modification > tRNA methylation > tRNA cytidine-methyltransferase (TRM4)
Identifier: 16.5.7.9
Parent bin: RNA processing > RNA modification > tRNA methylation
